MapMan bin: Protein translocation > chloroplast > thylakoid membrane Tat translocation system > component Tha4
Species: Gossypium hirsutum
Database: MapMan bin assignment (PLAZA 5.0)
Identifier: 23.1.6.2
Parent bin: Protein translocation > chloroplast > thylakoid membrane Tat translocation system

Genes assigned to this bin (2):
- Gohir.A13G170100
- Gohir.D13G175500
